Organism: Dialister massiliensis Marseille-P5638, genome GCF_900343095.1 (Negativicutes); 5 of 16 orthologous groups of one pathway present.

- RpoA, DNA-directed RNA polymerase, alpha subunit/40 kD subunit (COG0202): DHT67_RS09375 (WP_022382703.1, 330 aa)
- RpoB, DNA-directed RNA polymerase, beta subunit/140 kD subunit (COG0085): DHT67_RS03845 (WP_108850915.1, 1257 aa)
- RpoC, DNA-directed RNA polymerase, beta' subunit/160 kD subunit (COG0086): DHT67_RS03840 (WP_108849984.1, 1378 aa)
- RpoD, DNA-directed RNA polymerase, sigma subunit (sigma70/sigma32) (COG0568): DHT67_RS01110 (WP_022382073.1, 378 aa), DHT67_RS04460 (WP_108850048.1, 401 aa)
- RpoZ, DNA-directed RNA polymerase, subunit K/omega (COG1758): DHT67_RS01535 (WP_022382245.1, 66 aa)
Not found in this genome: RpoE (COG1595), RpoE (COG3343), RpoEps (COG5503), RpoF (COG1460), RpoN (COG1508), FliA (COG1191), RPB5 (COG2012), RPB7 (COG1095), RPB9 (COG1594), RPB11 (COG1761), RPC10 (COG1996)

Pathway or system: RNA polymerase.
